# RNA processing > organelle machinery > RNA modification > C-to-U RNA editing > RNA editing factor (ORRM)

Organism: Davidia involucrata
Source: MapMan bin assignment (PLAZA 5.0)

Genes assigned to this bin (10):
- Dinv34942
- Dinv27201
- Dinv38176
- Dinv02034
- Dinv03959
- Dinv22779
- Dinv02037
- Dinv17415
- Dinv22323
- Dinv06778

Identifier: 16.11.3.3.2
Parent bin: RNA processing > organelle machinery > RNA modification > C-to-U RNA editing
